L-tryptophan biosynthesis in Colletotrichum tanaceti

Class: Amino-acid biosynthesis. Proteins placed by automatic annotation (unreviewed entries).

Sub-pathway: L-tryptophan from chorismate
Step 4 of 5: indole-3-glycerol-phosphate synthase (EC 4.1.1.48); phosphoribosylanthranilate isomerase (EC 5.3.1.24); anthranilate synthase (EC 4.1.3.27). Genes: trp-1 (CTA1_9589, A0A4U6XP37)
  1-(2-carboxyphenylamino)-1-deoxy-D-ribulose 5-phosphate + H(+) = (1S,2R)-1-C-(indol-3-yl)glycerol 3-phosphate + CO2 + H2O [RHEA:23476]
  N-(5-phospho-beta-D-ribosyl)anthranilate = 1-(2-carboxyphenylamino)-1-deoxy-D-ribulose 5-phosphate [RHEA:21540]
  chorismate + L-glutamine = anthranilate + pyruvate + L-glutamate + H(+) [RHEA:21732]
Step 5 of 5: tryptophan synthase (EC 4.2.1.20). Genes: trp-3 (CTA1_5284, A0A4V6DGB9)
  (1S,2R)-1-C-(indol-3-yl)glycerol 3-phosphate + L-serine = D-glyceraldehyde 3-phosphate + L-tryptophan + H2O [RHEA:10532]

Not placed at a step:
Other members. Genes: TRP2 (CTA1_13062, A0A4U6XMQ5)
